Pathway: Chlorocyclohexane and chlorobenzene degradation - Candidatus Nitrospira neomarina
KEGG pathway nneo00361
Organism: Candidatus Nitrospira neomarina (Prokaryotes > Bacteria > Nitrospirota > Nitrospira)
Genes are placed on KEGG's reference pathway by orthology. The organism may not use every step.
Only part of this genome's gene assignments is listed here.
Class: Metabolism > Xenobiotics biodegradation and metabolism

## Reactions
  2,5-Dichloro-carboxymethylenebut-2-en-4-olide => 2,5-Dichloro-4-oxohex-2-enedioate. 2,5-Dichloro-carboxymethylenebut-2-en-4-olide + H2O <=> 2,5-Dichloro-4-oxohex-2-enedioate (R06835, EC 3.1.1.45). Catalysed by carboxymethylenebutenolidase: PQG83_08205.
  cis-2-Chloro-4-carboxymethylenebut-2-en-1,4-olide => 2-Chloromaleylacetate. cis-2-Chloro-4-carboxymethylenebut-2-en-1,4-olide + H2O <=> 2-Chloromaleylacetate (R05511, EC 3.1.1.45). Catalysed by carboxymethylenebutenolidase: PQG83_08205.
  trans-4-Carboxymethylenebut-2-en-4-olide => 2-Maleylacetate. trans-4-Carboxymethylenebut-2-en-4-olide + H2O <=> 2-Maleylacetate (R06838, EC 3.1.1.45). Catalysed by carboxymethylenebutenolidase: PQG83_08205.
  cis-4-Carboxymethylenebut-2-en-4-olide => 2-Maleylacetate. cis-4-Carboxymethylenebut-2-en-4-olide + H2O <=> 2-Maleylacetate (R03893, EC 3.1.1.45). Catalysed by carboxymethylenebutenolidase: PQG83_08205.
  Protoanemonin => cis-Acetylacrylate. Protoanemonin + H2O <=> cis-Acetylacrylate (R05510, EC 3.1.1.45). Catalysed by carboxymethylenebutenolidase: PQG83_08205.
  4-Chlorocatechol => 5-Chloro-2-hydroxymuconic semialdehyde. 4-Chlorocatechol + Oxygen <=> 5-Chloro-2-hydroxymuconic semialdehyde (R05406, EC 1.13.11.2). Catalysed by catechol 2,3-dioxygenase: PQG83_10230.
  2,3,5-Trichlorodienelactone => 2,3,5-Trichloromaleylacetate. 2,3,5-Trichlorodienelactone + H2O <=> 2,3,5-Trichloromaleylacetate (R09136, EC 3.1.1.45). Catalysed by carboxymethylenebutenolidase: PQG83_08205.
